# Lipid metabolism > fatty acid biosynthesis > plastidial fatty acid synthase (ptFAS) system > ketoacyl-ACP synthase (ptKAS) activities > ketoacyl-ACP synthase II

Organism: Oryza alta
Source: MapMan bin assignment (PLAZA 5.0)

Genes assigned to this bin (4):
GWHGAZTO045033, GWHGAZTO024496, GWHGAZTO074613, GWHGAZTO092548

Identifier: 5.1.4.2.2
Parent bin: Lipid metabolism > fatty acid biosynthesis > plastidial fatty acid synthase (ptFAS) system > ketoacyl-ACP synthase (ptKAS) activities
